RNA processing > organelle machinery > RNA modification > C-to-U RNA editing > RNA editing factor (MORF)
Tripterygium wilfordii, MapMan bin assignment (PLAZA 5.0)

Identifier: 16.11.3.3.1
Parent bin: RNA processing > organelle machinery > RNA modification > C-to-U RNA editing

Genes assigned to this bin (13):
TWI09G0433, TWI09G1582, TWI23G0959, TWI31G1089, TWI38G0354, TWI38G0356, TWI38G1620, TWI38G1936, TWI38G2410, TWI53G0218, TWI53G0475, TWI59G1394, TWI73G0767
